Organism: Aquilegia oxysepala
Source: MapMan bin assignment (PLAZA 5.0)

Genes assigned to this bin (6):
Aqoxy5G01183 Aqoxy6G01254 Aqoxy2G01553 Aqoxy1G01023 Aqoxy6G00439 Aqoxy5G02010

MapMan bin: Protein biosynthesis > translation initiation > mRNA loading > mRNA poly-A-tail binding factor (PABP)
Identifier: 17.4.2.5
Parent bin: Protein biosynthesis > translation initiation > mRNA loading
